Cytoskeleton organisation > microfilament network > actin polymerisation > formin actin filament elongation factor activities > group-I formin
Lolium perenne, MapMan bin assignment (PLAZA 5.0)

Identifier: 20.2.2.6.1
Parent bin: Cytoskeleton organisation > microfilament network > actin polymerisation > formin actin filament elongation factor activities

Genes assigned to this bin (12):
V3.Lp_chr2_0G1580, V3.Lp_chr2_0G15912, V3.Lp_chr2_0G16074, V3.Lp_chr2_0G5856, V3.Lp_chr2_0G7306, V3.Lp_chr3_0G21746, V3.Lp_chr4_0G24328, V3.Lp_chr4_0G2832, V3.Lp_chr5_0G16696, V3.Lp_chr5_0G9440, V3.Lp_chr6_0G3332, V3.Lp_chr7_0.1G5582
